Pathway: Lipoic acid metabolism - Alistipes communis
KEGG pathway acou00785
Organism: Alistipes communis (Prokaryotes > Bacteria > Bacteroidota > Alistipes)
Genes are placed on KEGG's reference pathway by orthology. The organism may not use every step.
Class: Metabolism > Metabolism of cofactors and vitamins

Glycine cleavage system (module M00621, complete in this genome)
(1) Glycine + Lipoylprotein <=> [Protein]-S8-aminomethyldihydrolipoyllysine + CO2 (R03425, EC 1.4.4.2). Catalysed by glycine cleavage system P protein (glycine dehydrogenase): gcvP (A5CBH24_15470).
(2) [Protein]-S8-aminomethyldihydrolipoyllysine + Tetrahydrofolate <=> Dihydrolipoylprotein + 5,10-Methylenetetrahydrofolate + Ammonia (R04125, EC 2.1.2.10). Catalysed by glycine cleavage system T protein (aminomethyltransferase): gcvT (A5CBH24_08410).
(3) Dihydrolipoylprotein <=> Lipoylprotein. Dihydrolipoylprotein + NAD+ <=> Lipoylprotein + NADH + H+ (R03815, EC 1.8.1.4). Catalysed by dihydrolipoyl dehydrogenase: lpdA2 (A5CBH24_25070).
(4) From the substrate of step 2: Glycine + Tetrahydrofolate => Ammonia + 5,10-Methylenetetrahydrofolate. Glycine + Tetrahydrofolate + NAD+ <=> 5,10-Methylenetetrahydrofolate + Ammonia + CO2 + NADH + H+ (R01221, EC 1.4.1.27). Catalysed by glycine cleavage system P protein (glycine dehydrogenase): gcvP; dihydrolipoyl dehydrogenase: lpdA2; glycine cleavage system T protein (aminomethyltransferase): gcvT; glycine cleavage system H protein: gcvH (A5CBH24_16280).

Lipoic acid biosynthesis, plants and bacteria, octanoyl-ACP => dihydrolipoyl-E2/H (module M00881, partly present)
(1) Octanoyl-[acp] => [Lipoyl-carrier protein E2]-N6-octanoyl-L-lysine. Octanoyl-[acp] + Lipoyl-carrier protein E2 <=> [Lipoyl-carrier protein E2]-N6-octanoyl-L-lysine + Acyl-carrier protein (R12427, EC 2.3.1.181). Catalysed by lipoyl(octanoyl) transferase: lipB (A5CBH24_13210).
(2) [Lipoyl-carrier protein E2]-N6-octanoyl-L-lysine => Enzyme N6-(dihydrolipoyl)lysine. Reaction R12423. No gene is listed for this step.
(3) From the substrate of step 1: Octanoyl-[acp] => [Glycine cleavage system H]-N6-octanoyl-L-lysine. Octanoyl-[acp] + Glycine cleavage system H <=> [Glycine cleavage system H]-N6-octanoyl-L-lysine + Acyl-carrier protein (R12428, EC 2.3.1.181). Catalysed by lipoyl(octanoyl) transferase: lipB.
(4) [Glycine cleavage system H]-N6-octanoyl-L-lysine => Dihydrolipoylprotein. Reaction R12424. No gene is listed for this step.

Further reactions
- Enzyme N6-(dihydrolipoyl)lysine <=> Enzyme N6-(lipoyl)lysine. Enzyme N6-(dihydrolipoyl)lysine + NAD+ <=> Enzyme N6-(lipoyl)lysine + NADH + H+ (R07618, EC 1.8.1.4). Catalysed by dihydrolipoyl dehydrogenase: lpdA2.

Modules complete in this genome
- Glycine cleavage system (M00621)
- Pyruvate oxidation, pyruvate => acetyl-CoA (M00307)
